Organism: Trifolium pratense
Source: MapMan bin assignment (PLAZA 5.0)

CaCA family (16):
TPR.G5729, TPR.G29651, TPR.G16734, TPR.G33215, TPR.G8129, TPR.G9225, TPR.G33974, TPR.G35638, TPR.G34791, TPR.G31783, TPR.G23125, TPR.G35056, TPR.G22039, TPR.G29652, TPR.G8146, TPR.G13329

Family (17):
TPR.G23568, TPR.G18210, TPR.G140, TPR.G7138, TPR.G19827, TPR.G7535, TPR.G13885, TPR.G27718, TPR.G32651, TPR.G18219, TPR.G27465, TPR.G15725, TPR.G33972, TPR.G38032, TPR.G23581, TPR.G7546, TPR.G15509

MapMan bin: Solute transport > carrier-mediated transport > CDF superfamily
Identifier: 24.2.9
Parent bin: Solute transport > carrier-mediated transport
Child terms with annotated genes: Solute transport > carrier-mediated transport > CDF superfamily > CaCA family (16); Solute transport > carrier-mediated transport > CDF superfamily > CDF family (17)
